# Vesicle trafficking > post-Golgi trafficking > vesicle tethering > RAB-GTPase guanyl-nucleotide exchange

Organism: Lactuca sativa
Source: MapMan bin assignment (PLAZA 5.0)

Vesicle trafficking > post-Golgi trafficking > vesicle tethering > RAB-GTPase guanyl-nucleotide exchange > RAB-H1 GTPase nucleotide exchange factor (LOT) (1):
Lsat_1_v5_gn_5_37660

Identifier: 22.3.4.3
Parent bin: Vesicle trafficking > post-Golgi trafficking > vesicle tethering
Child terms with annotated genes: Vesicle trafficking > post-Golgi trafficking > vesicle tethering > RAB-GTPase guanyl-nucleotide exchange > RAB-H1 GTPase nucleotide exchange factor (LOT) (1)
